# SAG
Organism: Homo sapiens
Modification: phosphorylation
Evidence: text mining, prediction, high-throughput screens or automatic expansion of pathway diagrams; not curated as such by hand; the effect may be indirect
Protein name: S-arrestin

Proteins and sites reported downstream:
GLI2: Ser234 [REACH; PMID 31279575]
PPARG: Ser112 [REACH; PMID 30573683]